# Tight junction - Nestor notabilis (Kea)
KEGG pathway nnt04530
Organism: Nestor notabilis (Kea) (Eukaryotes > Animals > Birds > Psittaciformes)
The steps and any description are KEGG's general ones. This genome's genes are matched to them by orthology.
Class: Cellular Processes > Cellular community - eukaryotes

Tight junctions (TJs) are essential for establishing a selectively permeable barrier to diffusion through the paracellular space between neighboring cells. TJs are composed of at least three types of transmembrane protein -occludin, claudin and junctional adhesion molecules (JAMs)- and a cytoplasmic 'plaque' consisting of many different proteins that form large complexes. These are proposed to be involved in junction assembly, barrier regulation, cell polarity, gene transcription, and other pathways.

[Interactions and regulation (reference wiring, genes placed by orthology)]
  CDC42 activates PARD6B/PARD6G/104409728 [PARD6].
  PARD6B/PARD6G/104409728 [PARD6] binds PALS1 and PRKCI/PRKCZ.
  PRKCI/PRKCZ binds AMOTL1/AMOTL2.
  PRKCI/PRKCZ activates LLGL2 by phosphorylation.
  AMOTL1/AMOTL2 inhibits ARHGAP17.
  ARHGAP17 inhibits CDC42 and 104400851 [RAC1].
  LLGL2 binds 104412132 [DLG1] and SCRIB.
  PALS1 binds MPP4, PATJ and MPDZ.
  PATJ binds AMOTL1/AMOTL2.
  MPDZ binds AMOTL1/AMOTL2.
  PPP2R2A group (PPP2R2A, PPP2R2D, PPP2R2C, 104400446 [PPP2C], 104400981 [PPP2C], 104404284 [PPP2R2]) inhibits PRKCI/PRKCZ by dephosphorylation.
  NF2/104410406 [NF2] inhibits AMOTL1/AMOTL2.
  CLDN12 group (CLDN12, CLDN18, CLDN2, CLDN11, CLDN14, CLDN16, CLDN23, CLDN34, CLDN20, CLDN19, CLDN1, 104399938 [CLDN], 104403689 [CLDN], 104408678 [CLDN], 104411999 [CLDN], 104412001 [CLDN], 104413173 [CLDN], 104413562 [CLDN]) binds CLDN12 group.
  CLDN12 group binds TJP3 and TJP1.
  TJP3 binds PATJ.
  TJP1 binds TJAP1.
  TJAP1 binds 104402488 [DLG2].
  TJP1 binds CGNL1.
  104405243 [OCLN] binds 104405243 [OCLN].
  104405243 [OCLN] binds TJP1.
  JAM2/JAM3 binds JAM2/JAM3.
  JAM2/JAM3 binds TJP1.
  POPDC1 binds POPDC1.
  POPDC1 binds TJP1.
  TIAM1 activates 104400851 [RAC1].
  RHOA activates GATA4.
  GATA4 induces expression of CLDN12 group.
  104405546 [MARVELD3] binds 104405546 [MARVELD3].
  104405546 [MARVELD3] inhibits MAP3K1.
  MAP3K1 activates MAPK8/MAPK10/MAPK9 by phosphorylation.
  MAPK8/MAPK10/MAPK9 activates JUN by phosphorylation.
  JUN induces expression of 104400973 [CD1]/104401938 [CD1].
  TJP1 inhibits 104401209 [CSDA].
  CFTR binds TJP1 and 104404245 [SLC9A3R1].
  104404245 [SLC9A3R1] binds EZR/MSN/104405784 [RDX].
  EZR/MSN/104405784 [RDX] binds 104401036 [ACTB_G1]/104405778 [ACTB_G1].
  HSPA4 inhibits TJP1.
  The complex of SYMPK + 104401209 [CSDA] induces expression of PCNA.
  Calcium cation activates MAP3K5.
  MAPK8/MAPK10/MAPK9 activates SRC.
  SRC activates TJP1 and 104405243 [OCLN] by phosphorylation.
  PRKCE activates EZR/MSN/104405784 [RDX] by phosphorylation.
  TJP1 binds CTTN/104407140 [CTTN].
  CTTN/104407140 [CTTN] binds ACTR2 group (ACTR2, ACTR3B, ACTR3, ARPC5L, ARPC5, ARPC3, ARPC2, 104401981 [ARPC1A_B], 104403255 [ARPC1A_B]), 104401036 [ACTB_G1]/104405778 [ACTB_G1] and WHAMM.
  PPP2R2A group inhibits 104405243 [OCLN] by dephosphorylation.
  The complex of ACTR2 group + 104401036 [ACTB_G1]/104405778 [ACTB_G1] + WHAMM binds ACTR2 group.
  IGSF5 binds IGSF5.
  IGSF5 binds MAGI1.
  MAGI1 binds 104402220 [ACTN1_4].
  104402220 [ACTN1_4] binds MICALL2.
  MICALL2 binds 104400344 [RAB8A].
  RAPGEF6 activates RAP1A.
  RAP1A indirectly activates 104400538 [ITGB1].
  PRKCI/PRKCZ inhibits EPB41L4B by phosphorylation.
  PRKCI/PRKCZ binds PARD6B/PARD6G/104409728 [PARD6].
  PRKCI/PRKCZ activates STK11 by phosphorylation.
  EPB41L4B activates ARHGEF18.
  ARHGEF18 activates RHOA.
  ARHGEF18 binds PATJ.
  RHOA activates ROCK2/104403821 [ROCK1].
  ROCK2/104403821 [ROCK1] activates MYL2.
  STK11 activates PRKAA2 group (PRKAA2, PRKAA1, PRKAB2, PRKAB1, PRKAG2, 104401877 [PRKAG]) by phosphorylation.
  STK11 activates ARHGEF18.
  PRKAA2 group indirectly activates MYL2 by phosphorylation.
  MYL2 activates MYH9 group (MYH9, MYH10, MYH11, 104401263 [MYL12], 104402613 [MYL12]).
  104401036 [ACTB_G1]/104405778 [ACTB_G1] binds 104402220 [ACTN1_4].
  MARVELD2 binds MARVELD2.
  MARVELD2 binds TJP1 and TUBAL3 group (TUBAL3, 104401058 [TUBA], 104402183 [TUBA], 104402339 [TUBA], 104408311 [TUBA]).
  TUBAL3 group activates CDC42.
  CDC42 activates WHAMM.
  WHAMM binds ACTR2 group and 104401036 [ACTB_G1]/104405778 [ACTB_G1].
  ACTR2 group binds 104401036 [ACTB_G1]/104405778 [ACTB_G1].
  TJP1 binds TUBAL3 group.
  AFDN binds TJP1/TJP2 and RAP1A.
  TJP1/TJP2 binds RAPGEF2.
  RAPGEF2 activates RAP2C.
  RAP2C inhibits RHOA.

[Genes]
  CLDN12 (104398995): claudin-12 [K06087]
  HSPA4 (104399401): heat shock 70 kDa protein 4 [K09489]
  ARPC5L (104399500): actin-related protein 2/3 complex subunit 5-like protein [K05754]
  ROCK2 (104399807): rho-associated protein kinase 2 [K17388; EC 2.7.11.39]
  104399938: claudin-22-like [K06087]
  ARPC2 (104400176): actin-related protein 2/3 complex subunit 2 [K05758]
  104400344: ras-related protein Rab-8A [K07901]
  104400446: serine/threonine-protein phosphatase 2A catalytic subunit beta isoform [K04382; EC 3.1.3.16]
  JAM2 (104400509): junctional adhesion molecule B [K06735]
  104400538: integrin beta-1-like [K05719]
  ARPC3 (104400577): actin-related protein 2/3 complex subunit 3 [K05756]
  104400851: ras-related C3 botulinum toxin substrate 1-like [K04392]
  104400973: antigen-presenting glycoprotein CD1d-like [K06448]
  104400981: serine/threonine-protein phosphatase 2A catalytic subunit alpha isoform-like [K04382; EC 3.1.3.16]
  104401036: actin, cytoplasmic 1 isoform X1 [K05692]
  104401058: tubulin alpha-3 chain isoform X1 [K07374]
  PARD6B (104401186): partitioning defective 6 homolog beta [K06093]
  104401209: LOW QUALITY PROTEIN: Y-box-binding protein 3-like [K06099]
  104401263: myosin regulatory light chain 2, smooth muscle minor isoform isoform X1 [K12757]
  JUN (104401428): transcription factor AP-1 [K04448]
  AFDN (104401776): afadin isoform X1 [K05702]
  RHOA (104401830): transforming protein RhoA [K04513]
  104401877: LOW QUALITY PROTEIN: 5'-AMP-activated protein kinase subunit gamma-3-like [K07200]
  104401938: T-cell surface glycoprotein CD1b-3-like [K06448]
  104401981: actin-related protein 2/3 complex subunit 1A [K05757]
  MAPK8 (104402014): mitogen-activated protein kinase 8 isoform X1 [K04440; EC 2.7.11.24]
  104402183: tubulin alpha-8 chain [K07374]
  SYMPK (104402218): LOW QUALITY PROTEIN: symplekin [K06100]
  104402220: alpha-actinin-1 isoform X1 [K05699]
  104402339: tubulin alpha-1B chain-like [K07374]
  MSN (104402353): moesin isoform X1 [K05763]
  104402488: disks large homolog 2 [K12075]
  AMOTL1 (104402494): angiomotin-like protein 1 [K06104]
  104402613: myosin regulatory light chain 2, smooth muscle minor isoform isoform X1 [K12757]
  EPB41L4B (104402738): band 4.1-like protein 4B [K21111]
  PRKAA2 (104402771): LOW QUALITY PROTEIN: 5'-AMP-activated protein kinase catalytic subunit alpha-2 [K07198; EC 2.7.11.31]
  SCRIB (104403105): protein scribble homolog [K16175]
  104403255: actin-related protein 2/3 complex subunit 1B-like [K05757]
  WHAMM (104403309): WASP homolog-associated protein with actin, membranes and microtubules [K20479]
  PPP2R2A (104403342): serine/threonine-protein phosphatase 2A 55 kDa regulatory subunit B alpha isoform [K04354]
  104403689: claudin-15-like [K06087]
  CLDN18 (104403742): claudin-18 isoform X1 [K06087]
  104403821: rho-associated protein kinase 1-like [K04514; EC 2.7.11.39]
  LLGL2 (104403896): lethal(2) giant larvae protein homolog 2 [K06094]
  104404245: LOW QUALITY PROTEIN: Na(+)/H(+) exchange regulatory cofactor NHE-RF1-like [K13365]
  104404284: serine/threonine-protein phosphatase 2A 55 kDa regulatory subunit B beta isoform-like [K04354]
  MAP3K1 (104404511): LOW QUALITY PROTEIN: mitogen-activated protein kinase kinase kinase 1 [K04416; EC 2.7.11.25]
  PARD6G (104404589): partitioning defective 6 homolog gamma [K06093]
  AMOTL2 (104404865): angiomotin-like protein 2 [K06104]
  ACTR3B (104404868): actin-related protein 3B [K18584]
  CACNA1D (104405060): voltage-dependent L-type calcium channel subunit alpha-1D [K04851]
  104405243: LOW QUALITY PROTEIN: occludin-like [K06088]
  TJP3 (104405259): LOW QUALITY PROTEIN: tight junction protein ZO-3 [K06097]
  104405546: MARVEL domain-containing protein 3-like [K21099]
  MPDZ (104405711): multiple PDZ domain protein [K06095]
  104405778: actin, cytoplasmic type 5-like isoform X1 [K05692]
  104405784: radixin [K05762]
  ACTR3 (104405793): actin-related protein 3 [K18584]
  MICALL2 (104406005): MICAL-like protein 2 [K21068]
  ARHGAP17 (104406350): LOW QUALITY PROTEIN: rho GTPase-activating protein 17 [K20638]
  MYH9 (104406751): myosin-9 isoform X1 [K10352]
  MAGI1 (104406755): LOW QUALITY PROTEIN: membrane-associated guanylate kinase, WW and PDZ domain-containing protein 1 [K05631]
  MAPK10 (104406818): mitogen-activated protein kinase 10 isoform X1 [K04440; EC 2.7.11.24]
  MYH10 (104406820): myosin-10 isoform X1 [K10352]
  PRKCE (104406853): protein kinase C epsilon type [K18050; EC 2.7.11.13]
  EZR (104406878): ezrin isoform X1 [K08007]
  NEDD4L (104407089): E3 ubiquitin-protein ligase NEDD4-like [K13305; EC 2.3.2.26]
  104407140: src substrate protein p85-like [K06106]
  TJP1 (104407533): tight junction protein ZO-1 [K05701]
  ARPC5 (104407538): actin-related protein 2/3 complex subunit 5 [K05754]
  GATA4 (104407626): transcription factor GATA-4 [K09183]
  PRKAB2 (104407663): 5'-AMP-activated protein kinase subunit beta-2 isoform X1 [K07199]
  CLDN2 (104407883): claudin-2 [K06087]
  SRC (104407970): LOW QUALITY PROTEIN: proto-oncogene tyrosine-protein kinase Src [K05704; EC 2.7.10.2]
  MAPK9 (104408146): mitogen-activated protein kinase 9 isoform X1 [K04440; EC 2.7.11.24]
  TJAP1 (104408173): tight junction-associated protein 1 isoform X1 [K06105]
  PRKCI (104408181): protein kinase C iota type [K06069; EC 2.7.11.13]
  MARVELD2 (104408218): MARVEL domain-containing protein 2 [K17291]
  JAM3 (104408220): junctional adhesion molecule C [K06785]
  104408311: LOW QUALITY PROTEIN: tubulin alpha-1C chain-like [K07374]
  TUBAL3 (104408312): tubulin alpha chain-like 3 [K07374]
  104408678: claudin-4-like [K06087]
  ACTR2 (104408873): actin-related protein 2 isoform X1 [K17260]
  RAP2C (104409579): ras-related protein Rap-2c [K07839]
  CFTR (104409589): cystic fibrosis transmembrane conductance regulator [K05031; EC 5.6.1.6]
  CLDN11 (104409667): claudin-11 [K06087]
  CDC42 (104409697): cell division control protein 42 homolog isoform X1 [K04393]
  104409728: partitioning defective 6 homolog beta-like [K06093]
  NF2 (104409760): merlin isoform X1 [K16684]
  104409789: cAMP-dependent protein kinase catalytic subunit beta [K04345; EC 2.7.11.11]
  MPP4 (104409793): MAGUK p55 subfamily member 4 [K21109]
  PCNA (104409840): proliferating cell nuclear antigen [K04802]
  PRKAB1 (104409889): 5'-AMP-activated protein kinase subunit beta-1 isoform X1 [K07199]
  RAP1A (104410007): ras-related protein Rap-1A [K04353]
  CLDN14 (104410114): claudin-14 [K06087]
  PRKCZ (104410221): protein kinase C zeta type isoform X1 [K18952; EC 2.7.11.13]
  MAP3K5 (104410334): mitogen-activated protein kinase kinase kinase 5 [K04426; EC 2.7.11.25]
  104410406: merlin-like [K16684]
  MYL2 (104410426): myosin regulatory light chain 2, ventricular/cardiac muscle isoform [K10351]
  MYH11 (104410686): LOW QUALITY PROTEIN: myosin-11 [K10352]
  CLDN16 (104410884): claudin-16 [K06087]
  CGNL1 (104410964): LOW QUALITY PROTEIN: cingulin-like protein 1 [K21110]
  PATJ (104411101): inaD-like protein [K06092]
  STK11 (104411558): serine/threonine-protein kinase STK11 [K07298; EC 2.7.11.1]
  ARHGEF18 (104411573): rho guanine nucleotide exchange factor 18 [K21066]
  RAPGEF6 (104411726): rap guanine nucleotide exchange factor 6 [K08020]
  104411999: claudin-8-like [K06087]
  TIAM1 (104412000): LOW QUALITY PROTEIN: T-lymphoma invasion and metastasis-inducing protein 1 [K05731]
  104412001: claudin-17-like [K06087]
  PALS1 (104412117): MAGUK p55 subfamily member 5 [K06091]
  CLDN23 (104412129): LOW QUALITY PROTEIN: claudin-23 [K06087]
  104412132: disks large homolog 1 [K12076]
  CLDN34 (104412374): claudin-3 [K06087]
  CLDN20 (104412402): claudin-20 [K06087]
  104412453: E3 ubiquitin-protein ligase NEDD4-like [K10591; EC 2.3.2.26]
  PRKAG2 (104412686): 5'-AMP-activated protein kinase subunit gamma-2 [K07200]
  TJP2 (104412697): tight junction protein ZO-2 isoform X1 [K06098]
  RAPGEF2 (104412979): rap guanine nucleotide exchange factor 2 [K08018]
  CTTN (104412995): LOW QUALITY PROTEIN: src substrate cortactin [K06106]
  IGSF5 (104413098): immunoglobulin superfamily member 5 [K06786]
  104413173: claudin-11-like [K06087]
  POPDC1 (104413507): blood vessel epicardial substance [K21108]
  104413562: LOW QUALITY PROTEIN: claudin-16-like [K06087]
  CLDN19 (104413563): claudin-19 [K06087]
  PPP2R2D (104413598): serine/threonine-protein phosphatase 2A 55 kDa regulatory subunit B delta isoform [K04354]
  CLDN1 (104413690): claudin-1 [K06087]
  PPP2R2C (104413713): protein phosphatase 2, regulatory subunit B, gamma [K04354]
  PRKAA1 (104413802): 5'-AMP-activated protein kinase catalytic subunit alpha-1 [K07198; EC 2.7.11.31]

[Compounds on the reference map, across all species]
Calcium cation

[Related pathways]
  Adherens junction; Regulation of actin cytoskeleton
